# Coenzyme metabolism > chlorophyll metabolism > chlorophyll homeostasis

Organism: Zea mays
Source: MapMan bin assignment (MapMan store resource 537)

Coenzyme metabolism > chlorophyll metabolism > chlorophyll homeostasis > regulatory protein (BCM) (1):
- LOC100217228 (uncharacterized LOC100217228)

Identifier: 7.13.3
Parent bin: Coenzyme metabolism > chlorophyll metabolism
Child terms with annotated genes: Coenzyme metabolism > chlorophyll metabolism > chlorophyll homeostasis > regulatory protein (BCM) (1)
